One subsystem of Gut microbiome atlas model msp_0972, a genome-scale metabolic model of unclassified Prevotellaceae (metagenomic species pangenome msp_0972): 8 reactions.
The model file names no subsystems; reactions are grouped by the subsystem or pathway that their identifiers have in BiGG, VMH, KEGG or MetaCyc, so a group may be only a fragment of its pathway.

1. Butanoyl-CoA:oxygen 2-oxidoreductase, EC 1.3.3.6, 1.3.99.2, 1.3.99.3, 1.3.99.-
   Crotonyl-CoA + FADH2 → FAD + Butyryl-CoA  (cytosol)

2. Palmitoyl-CoA:oxygen 2-oxidoreductase, EC 1.3.3.6, 1.3.99.3, 1.3.99.13, 1.3.99.-
   FADH2 + (2E)-Hexadecenoyl-CoA → FAD + Palmitoyl-CoA  (cytosol)

3. Octanoyl-CoA:oxygen 2-oxidoreductase, EC 1.3.3.6, 1.3.99.3, 1.3.99.13, 1.3.99.-
   FADH2 + (2E)-Octenoyl-CoA → FAD + Octanoyl-CoA  (cytosol)

4. Lauroyl-CoA:(acceptor) 2,3-oxidoreductase, EC 1.3.3.6, 1.3.99.3, 1.3.99.13, 1.3.99.-
   FADH2 + (2E)-Dodecenoyl-CoA → FAD + Lauroyl-CoA  (cytosol)

5. Tetradecanoyl-CoA:(acceptor) 2,3-oxidoreductase, EC 1.3.3.6, 1.3.99.3, 1.3.99.13, 1.3.99.-
   FADH2 + (2E)-Tetradecenoyl-CoA → FAD + Myristoyl-CoA  (cytosol)

6. Hexanoyl-CoA:(acceptor) 2,3-oxidoreductase, EC 1.3.3.6, 1.3.99.2, 1.3.99.3, 1.3.99.13, 1.3.99.-
   FADH2 + (2E)-Hexenoyl-CoA → FAD + Hexanoyl-CoA  (cytosol)

7. Decanoyl-CoA:(acceptor) 2,3-oxidoreductase, EC 1.3.3.6, 1.3.99.3, 1.3.99.13, 1.3.99.-
   FADH2 + (2E)-Decenoyl-CoA → FAD + Decanoyl-CoA  (cytosol)

8. Rubredoxin:NAD+ oxidoreductase, EC 1.18.1.1, 1.18.1.4
   NAD + Reduced rubredoxin ⇌ NADH + H+ + Oxidized rubredoxin  (cytosol)

Subsystem: Fatty Acid Degradation